L-leucine biosynthesis in Exserohilum turcica Et28A

Class: Amino-acid biosynthesis. Proteins placed by automatic annotation (unreviewed entries).

Sub-pathway: L-leucine from 3-methyl-2-oxobutanoate
Step 2 of 4: 3-isopropylmalate dehydratase (EC 4.2.1.33). Genes: SETTUDRAFT_164257 (R0IFM4)
  (2R,3S)-3-isopropylmalate = (2S)-2-isopropylmalate [RHEA:32287]
Step 3 of 4: 3-isopropylmalate dehydrogenase (EC 1.1.1.85). Genes: SETTUDRAFT_172234 (R0IKE0)
  (2R,3S)-3-isopropylmalate + NAD(+) = 4-methyl-2-oxopentanoate + CO2 + NADH [RHEA:32271]
